# Phenazine biosynthesis - Hyphococcus formosus
KEGG pathway hfo00405
Organism: Hyphococcus formosus (Prokaryotes > Bacteria > Alphaproteobacteria > Hyphococcus)
The steps and any description are KEGG's general ones. This genome's genes are matched to them by orthology.
Only part of this genome's gene assignments is listed here.
Class: Metabolism > Biosynthesis of other secondary metabolites

[Reactions]
* Chorismate => Anthranilate. Chorismate + L-Glutamine <=> Anthranilate + Pyruvate + L-Glutamate (R00986, EC 4.1.3.27). Catalysed by anthranilate synthase component I: trpE (ABFZ83_04185); anthranilate synthase component II: ABFZ83_04175.
